# Protein export - Pyrobaculum neutrophilum
KEGG pathway tne03060
Organism: Pyrobaculum neutrophilum (Prokaryotes > Archaea > Thermoproteota > Pyrobaculum)
Genes are placed on KEGG's reference pathway by orthology. The organism may not use every step.
Class: Genetic Information Processing > Folding, sorting and degradation

Genes:
- Tneu_1304: SecY protein [K03076]
- Tneu_1519: GTP-binding signal recognition particle SRP54 G-domain [K03106; EC 3.6.5.4]
- ffs (Tneu_R0022): signal recognition particle RNA predicted by Rfam (RF00017), score 70.43; SRP RNA; RNA component of signal recognition particle [K01983]
- Tneu_1659: signal recognition particle-docking protein FtsY [K03110]
- Tneu_1566: ribonucleoprotein complex SRP, SRP19 component [K03105]
- Tneu_0450: Arsenite-transporting ATPase [K01551; EC 7.3.2.7, 7.3.-.-]
- Tneu_0451: Arsenite-transporting ATPase [K01551; EC 7.3.2.7, 7.3.-.-]
- Tneu_1296: ATPase involved in chromosome partitioning-like protein [K01551; EC 7.3.2.7, 7.3.-.-]
- Tneu_0640: twin-arginine translocation protein, TatA/E family subunit [K03116]
- Tneu_0641: Sec-independent protein translocase TatC [K03118]
- Tneu_0985: peptidase S26B, signal peptidase [K13280; EC 3.4.21.89]
- Tneu_1032: peptidase S26B, signal peptidase [K13280; EC 3.4.21.89]
